# Oxidative phosphorylation - Brucella intermedia
KEGG pathway oin00190
Organism: Brucella intermedia (Prokaryotes > Bacteria > Alphaproteobacteria > Brucella)
The steps and any description are KEGG's general ones. This genome's genes are matched to them by orthology.
Class: Metabolism > Energy metabolism

Genes
  IAR37_07410: NADH-quinone oxidoreductase subunit
  IAR37_07415: NADH-quinone oxidoreductase subunit
  IAR37_07420: NADH-quinone oxidoreductase subunit

Modules complete in this genome
  Cytochrome c oxidase, cbb3-type (M00156)
  Cytochrome bd ubiquinol oxidase (M00153)
  NADH:quinone oxidoreductase, prokaryotes (M00144)
  Succinate dehydrogenase, prokaryotes (M00149)
  Cytochrome bc1 complex respiratory unit (M00151)
  Cytochrome c oxidase, prokaryotes (M00155)
  Cytochrome o ubiquinol oxidase (M00417)
  F-type ATPase, prokaryotes and chloroplasts (M00157)
